Galactose metabolism in Prevotella veroralis F0319

Class: Carbohydrate metabolism. Proteins placed by automatic annotation (unreviewed entries).

Member: UDP-glucose 4-epimerase (EC 5.1.3.2). Genes: galE (HMPREF0973_01839, C9MQD9)
  UDP-alpha-D-glucose = UDP-alpha-D-galactose [RHEA:22168]
